A KEGG organism pathway
Organism: Carassius gibelio (silver crucian carp) (Eukaryotes > Animals > Fishes > Cypriniformes)
Derived from the reference map by orthology, which does not show that the pathway is active here.

Genes
* 127941481: S-phase kinase-associated protein 1 [K03094]
* skp1 (127985703): S-phase kinase-associated protein 1 [K03094]
* 127935519: casein kinase II subunit beta [K03115]
* 127979543: casein kinase II subunit beta [K03115]
* 127938484: protein max-like isoform X1 [K04453]
* max (127983848): protein max isoform X1 [K04453]
* 127943076: CREB-binding protein-like isoform X1 [K04498; EC 2.3.1.48]
* 127945592: histone acetyltransferase p300-like isoform X1 [K04498; EC 2.3.1.48]
* ep300b (127951774): histone acetyltransferase p300 isoform X1 [K04498; EC 2.3.1.48]
* 127951841: CREB-binding protein-like isoform X1 [K04498; EC 2.3.1.48]
* 127955109: CREB-binding protein-like isoform X1 [K04498; EC 2.3.1.48]
* 127955185: CREB-binding protein-like isoform X1 [K04498; EC 2.3.1.48]
* ep300a (127968871): histone acetyltransferase p300 isoform X1 [K04498; EC 2.3.1.48]
* crebbpa (127988422): CREB-binding protein [K04498; EC 2.3.1.48]
* 128025190: histone acetyltransferase p300-like isoform X1 [K04498; EC 2.3.1.48]
* 127948904: transcription factor Dp-1-like [K04683]
* 127965288: transcription factor Dp-1-like [K04683]
* tfdp1b (127966532): transcription factor Dp-1b isoform X1 [K04683]
* tfdp1a (128019983): transcription factor Dp-1a isoform X1 [K04683]
* 127935505: probable histone deacetylase 1-B isoform X1 [K06067; EC 3.5.1.98]
* 127978962: probable histone deacetylase 1-B isoform X1 [K06067; EC 3.5.1.98]
* ube2d4 (127963856): ubiquitin-conjugating enzyme E2 D4 [K06689; EC 2.3.2.23]
* 127969002: ubiquitin-conjugating enzyme E2 D4-like [K06689; EC 2.3.2.23]
* ube2d3 (127969743): ubiquitin-conjugating enzyme E2 D3 isoform X1 [K06689; EC 2.3.2.23]
* ube2d2l (127970908): ubiquitin-conjugating enzyme E2D 2 (UBC4/5 homolog, yeast), like isoform X1 [K06689; EC 2.3.2.23]
* ube2d1a (127976513): ubiquitin-conjugating enzyme E2 D1a isoform X1 [K06689; EC 2.3.2.23]
* 128018303: ubiquitin-conjugating enzyme E2 D4 [K06689; EC 2.3.2.23]
* ube2d1b (128025015): ubiquitin-conjugating enzyme E2 D1b [K06689; EC 2.3.2.23]
* 128026327: ubiquitin-conjugating enzyme E2 D2-like isoform X1 [K06689; EC 2.3.2.23]
* ube2d2 (128027658): ubiquitin-conjugating enzyme E2 D2 [K06689; EC 2.3.2.23]
* 128031674: ubiquitin-conjugating enzyme E2 D4-like [K06689; EC 2.3.2.23]
* 127943356: ubiquitin carboxyl-terminal hydrolase BAP1 isoform X1 [K08588; EC 3.4.19.12]
* 127987971: ubiquitin carboxyl-terminal hydrolase BAP1-like isoform X1 [K08588; EC 3.4.19.12]
* 127933199: transcriptional repressor protein YY1-like [K09201]
* 127938278: transcriptional repressor protein YY1-like isoform X1 [K09201]
* 127976754: transcriptional repressor protein YY1-like [K09201]
* 127984081: transcriptional repressor protein YY1-like isoform X1 [K09201]
* 127938444: transcription factor E2f1-like isoform X1 [K09390]
* 127983815: transcription factor E2f1-like [K09390]
* 127941682: forkhead box protein K2-like isoform X1 [K09404]
* 127952105: forkhead box protein K1-like [K09404]
* foxk1 (127953200): forkhead box protein K1 isoform X1 [K09404]
* 127953227: forkhead box protein K2-like [K09404]
* foxk2a (127969020): forkhead box protein K2 [K09404]
* 128025713: forkhead box protein K2-like [K09404]
* 127970888: UDP-N-acetylglucosamine--peptide N-acetylglucosaminyltransferase 110 kDa subunit-like isoform X1 [K09667; EC 2.4.1.255]
* 128026937: UDP-N-acetylglucosamine--peptide N-acetylglucosaminyltransferase 110 kDa subunit isoform X1 [K09667; EC 2.4.1.255]
* kdm2aa (127949707): lysine (K)-specific demethylase 2Aa isoform X1 [K10276; EC 1.14.11.27]
* 127963423: lysine-specific demethylase 2B-like isoform X1 [K10276; EC 1.14.11.27]
* 127966566: lysine-specific demethylase 2B-like [K10276; EC 1.14.11.27]
* 127971409: lysine-specific demethylase 2A-like isoform X1 [K10276; EC 1.14.11.27]
* 128017036: lysine-specific demethylase 2A-like isoform X1 [K10276; EC 1.14.11.27]
* kdm2ba (128018424): lysine (K)-specific demethylase 2Ba isoform X1 [K10276; EC 1.14.11.27]
* 128020702: lysine-specific demethylase 2B-like isoform X1 [K10276; EC 1.14.11.27]
* 128027789: lysine-specific demethylase 2A-like isoform X1 [K10276; EC 1.14.11.27]
* 127951543: E3 ubiquitin-protein ligase RING2 isoform X1 [K10695; EC 2.3.2.27]
* 127979211: E3 ubiquitin-protein ligase RING2-A-like [K10695; EC 2.3.2.27]
* 128027428: E3 ubiquitin-protein ligase RING2-like [K10695; EC 2.3.2.27]
* 127935844: histone-binding protein RBBP4 [K10752]
* 127968184: histone-binding protein RBBP7-like isoform X1 [K10752]
* 127979442: histone-binding protein RBBP4 [K10752]
* rbbp7 (128022527): histone-binding protein RBBP7 isoform X1 [K10752]
* 127946210: histone-lysine N-methyltransferase EZH2-like isoform X1 [K11430; EC 2.1.1.356]
* ezh2 (128013173): histone-lysine N-methyltransferase EZH2 isoform X1 [K11430; EC 2.1.1.356]
* 127941733: chromobox protein homolog 2-like [K11451]
* cbx2 (127953925): chromobox protein homolog 2 [K11451]
* 127941428: E3 SUMO-protein ligase CBX4-like [K11452; EC 2.3.2.-]
* cbx4 (127953888): E3 SUMO-protein ligase CBX4 [K11452; EC 2.3.2.-]
* 127960288: E3 SUMO-protein ligase CBX4-like [K11452; EC 2.3.2.-]
* 128015482: E3 SUMO-protein ligase CBX4-like [K11452; EC 2.3.2.-]
* 127942701: chromobox protein homolog 6-like isoform X1 [K11453]
* 127945799: chromobox protein homolog 8-like [K11454]
* 127953740: chromobox protein homolog 8-like [K11454]
* cbx7b (127968872): chromobox protein homolog 7 isoform X1 [K11454]
* 128025191: chromobox protein homolog 7-like [K11454]
* 127941433: chromobox protein homolog 8-like [K11455]
* cbx8a (127953900): chromobox protein homolog 8a [K11455]
* cbx8b (127960281): chromobox protein homolog 8b [K11455]
* 128015483: chromobox protein homolog 8-like [K11455]
* phc1 (127975181): polyhomeotic-like protein 1 isoform X1 [K11456]
* 128030577: polyhomeotic-like protein 1 isoform X1 [K11456]
* 127944979: polyhomeotic-like protein 2 isoform X1 [K11457]
* 127959346: polyhomeotic-like protein 2 isoform X1 [K11457]
* 128012017: polyhomeotic-like protein 2 isoform X1 [K11457]
* 128015902: polyhomeotic-like protein 2 isoform X1 [K11457]
* phc3a (127951302): polyhomeotic-like protein 3 isoform X1 [K11458]
* 127946577: polycomb complex protein BMI-1-A-like [K11459]
* bmi1b (127950409): polycomb complex protein BMI-1-B isoform X1 [K11459]
* bmi1a (128013372): polycomb complex protein BMI-1-A [K11459]
* 128028084: polycomb complex protein BMI-1-B-like [K11459]
* 127974830: polycomb protein SCMH1-like [K11461]
* 128030503: polycomb protein SCMH1-like isoform X1 [K11461]
* 127948504: polycomb protein eed-like [K11462]
* 128015060: polycomb protein eed [K11462]
* 127951040: polycomb protein suz12-A [K11463]
* 127952890: polycomb protein suz12-A-like isoform X1 [K11463]
* 127960042: polycomb protein suz12-B [K11463]
* 128015487: polycomb protein suz12-B-like [K11463]
* 127944460: polycomb protein SCMH1-like isoform X1 [K11465]
* scml2 (127967742): sex comb on midleg-like protein 2 isoform X1 [K11465]
* 128011764: polycomb protein SCMH1-like [K11465]
* 128022221: sex comb on midleg-like protein 2 [K11465]
* 127974494: PHD finger protein 1-like isoform X1 [K11467]
* 128031043: PHD finger protein 1-like [K11467]
* yaf2 (127956282): YY1-associated factor 2 [K11468]
* 127975631: YY1-associated factor 2 [K11468]
* 127944752: RING1 and YY1-binding protein A [K11469]
* 127959720: RING1 and YY1-binding protein B [K11469]
* 127963953: RING1 and YY1-binding protein A-like [K11469]
* 128011347: RING1 and YY1-binding protein A-like [K11469]
* 128015854: RING1 and YY1-binding protein B-like isoform X1 [K11469]
* pcgf6 (127970664): polycomb group RING finger protein 6 [K11470]
* 128026633: polycomb group RING finger protein 6-like isoform X1 [K11470]
* 127933190: putative Polycomb group protein ASXL2 isoform X1 [K11471]
* 127944485: polycomb group protein ASXL1-like isoform X1 [K11471]
* asxl2 (127976609): putative Polycomb group protein ASXL2 isoform X1 [K11471]
* asxl1 (128011397): putative Polycomb group protein ASXL1 isoform X1 [K11471]
* 127935412: protein Jumonji-like [K11478]
* 127975059: protein Jumonji-like [K11478]
* jarid2b (127979132): protein Jumonji [K11478]
* 128030680: protein Jumonji-like [K11478]
* 127971424: aurora kinase B [K11479; EC 2.7.11.1]
* 128027415: aurora kinase B-like [K11479; EC 2.7.11.1]
* mtf2 (127951568): metal-response element-binding transcription factor 2 isoform X1 [K11485]
* phf19 (127964086): PHD finger protein 19 isoform X1 [K11486]
* 128018888: PHD finger protein 19-like isoform X1 [K11486]
* 127971460: polycomb group RING finger protein 1-like isoform X1 [K11487]
* 128027016: polycomb group RING finger protein 1 isoform X1 [K11487]
* 127971139: polycomb group RING finger protein 3 [K11488]
* 128027630: polycomb group RING finger protein 3-like [K11488]
* 127933518: polycomb group RING finger protein 5-A-like [K11489]
* 127969172: polycomb group RING finger protein 5-B-like [K11489]
* pcgf5a (127976506): polycomb group RING finger protein 5-A [K11489]
* pcgf5b (128025104): polycomb group RING finger protein 5-B [K11489]
* 127935321: chromobox protein homolog 3-like [K11586]
* cbx3b (127975522): chromobox protein homolog 3b [K11586]
* 127979081: chromobox protein homolog 3-like [K11586]
* 128030163: chromobox protein homolog 3-like [K11586]
* dcaf7 (127949440): DDB1- and CUL4-associated factor 7 isoform X1 [K11805]
* 127953667: DDB1- and CUL4-associated factor 7 isoform X1 [K11805]
* 127948648: ubiquitin carboxyl-terminal hydrolase 7-like isoform X1 [K11838; EC 3.4.19.12]
* usp7 (127951789): ubiquitin carboxyl-terminal hydrolase 7 isoform X1 [K11838; EC 3.4.19.12]
* 127973133: ubiquitin carboxyl-terminal hydrolase 16-like isoform X1 [K11844; EC 3.4.19.12]
* 127974991: ubiquitin carboxyl-terminal hydrolase 45 isoform X1 [K11844; EC 3.4.19.12]
* 128029492: ubiquitin carboxyl-terminal hydrolase 16-like isoform X1 [K11844; EC 3.4.19.12]
* 128030533: ubiquitin carboxyl-terminal hydrolase 45-like [K11844; EC 3.4.19.12]
* tex10 (127974484): pre-rRNA-processing protein IPI1 [K14827]
* 127941793: WD repeat-containing protein 5-like [K14963]
* 127957058: WD repeat-containing protein 5-like [K14963]
* wdr5 (127986146): WD repeat-containing protein 5 [K14963]
* 128018090: WD repeat-containing protein 5-like [K14963]
* 127963829: host cell factor 1-like [K14966]
* 127968024: host cell factor 1-like [K14966]
* 128018967: host cell factor 1-like isoform X1 [K14966]
* 128022305: host cell factor 1-like isoform X1 [K14966]
* 127951387: histone-lysine N-methyltransferase EZH1-like [K17451; EC 2.1.1.356]
* 127952888: histone-lysine N-methyltransferase EZH1-like isoform X1 [K17451; EC 2.1.1.356]
* 127956223: zinc finger protein AEBP2-like isoform X1 [K17452]
* aebp2 (127978909): zinc finger protein AEBP2 isoform X1 [K17452]
* 127966381: autism susceptibility gene 2 protein homolog isoform X1 [K23214]
* 127972920: autism susceptibility gene 2 protein homolog isoform X1 [K23214]
* 128021147: autism susceptibility gene 2 protein homolog isoform X1 [K23214]
* 128029523: autism susceptibility gene 2 protein homolog isoform X1 [K23214]
* 127943074: BCL-6 corepressor-like isoform X1 [K23215]
* 127988038: BCL-6 corepressor-like isoform X1 [K23215]
* 127959634: methyl-CpG-binding domain protein 5-like isoform X1 [K23219]
* 128015329: methyl-CpG-binding domain protein 5-like [K23219]
* 127933207: LOW QUALITY PROTEIN: MAX gene-associated protein-like [K23399]
* mgaa (127975975): MAX dimerization protein MGA a isoform X1 [K23399]
* 127971661: BCL-6 corepressor-like protein 1 isoform X1 [K26199]
* 128027481: BCL-6 corepressor-like protein 1 [K26199]
* 127969323: autism susceptibility gene 2 protein-like isoform X1 [K26253]
* 128025307: autism susceptibility gene 2 protein homolog isoform X1 [K26253]
* 127958845: autism susceptibility gene 2 protein homolog isoform X1 [K26254]
* fbrsl1 (128013419): autism susceptibility gene 2 protein homolog isoform X1 [K26254]
* 127943024: ligand-dependent corepressor-like isoform X1 [K26260]
* 127987941: ligand-dependent corepressor-like isoform X1 [K26260]
* 127956541: scm-like with four MBT domains protein 2 isoform X1 [K26269]
* sfmbt1 (127968129): scm-like with four MBT domains protein 1 [K26269]
* 127972747: scm-like with four MBT domains protein 2 isoform X1 [K26269]
* 128022410: scm-like with four MBT domains protein 1 isoform X1 [K26269]
* 127959819: methyl-CpG-binding domain protein 6-like [K26585]
* 128016065: methyl-CpG-binding domain protein 6-like isoform X1 [K26585]

This pathway is Polycomb repressive complex - Carassius gibelio (silver crucian carp).
KEGG pathway cgib03083
Class: Genetic Information Processing > Chromosome
